Glycerol degradation via glycerol kinase pathway in Sclerurus mexicanus

Class: Polyol metabolism. Proteins placed by automatic annotation (unreviewed entries).

Other members. Genes: Gk_0 (SCLMEX_R00210, A0A7K8VXN4), Gk_1 (SCLMEX_R13667, A0A7K8VY75)
